Organism: Streptomyces scabiei 87.22. Proteins placed by automatic annotation (unreviewed entries).

Member: phosphatidylglycerol--prolipoprotein diacylglyceryl transferase (EC 2.5.1.145). Genes: lgt1 (SCAB_68531, C9YVH8)
  L-cysteinyl-[prolipoprotein] + a 1,2-diacyl-sn-glycero-3-phospho-(1'-sn-glycerol) = an S-1,2-diacyl-sn-glyceryl-L-cysteinyl-[prolipoprotein] + sn-glycerol 1-phosphate + H(+) [RHEA:56712]

Pathway: lipoprotein biosynthesis (diacylglyceryl transfer) (protein modification) in Streptomyces scabiei 87.22.
